Organism: Elaeis guineensis
Source: MapMan bin assignment (PLAZA 5.0)

Thymidine kinase (2):
p5.00_sc00238_p0016, p5.00_sc00693_p0002

Multisubstrate deoxyribonucleoside kinase (2):
p5.00_sc00045_p0159, p5.00_sc00051_p0010

Thymidylate kinase (1):
p5.00_sc01664_p0001

Nucleoside diphosphate kinase (6):
p5.00_sc00002_p0161 p5.00_sc00004_p0195 p5.00_sc00023_p0161 p5.00_sc00116_p0049 p5.00_sc00166_p0040 p5.00_sc00495_p0006

MapMan bin: Nucleotide metabolism > deoxynucleotides > salvage pathway
Identifier: 6.3.2
Parent bin: Nucleotide metabolism > deoxynucleotides
Child terms with annotated genes: Nucleotide metabolism > deoxynucleotides > salvage pathway > thymidine kinase (TK1) (2); Nucleotide metabolism > deoxynucleotides > salvage pathway > multisubstrate deoxyribonucleoside kinase (TK2) (2); Nucleotide metabolism > deoxynucleotides > salvage pathway > thymidylate kinase (1); Nucleotide metabolism > deoxynucleotides > salvage pathway > nucleoside diphosphate kinase (6)
